Organism: Capsella grandiflora
Source: PlantRegMap
Method: promoter motif matches that lie in conserved elements or pass the FunTFBS conservation filter

Targets with a functional binding site (FunTFBS) (12):
Cagra.0568s0126, Cagra.0568s0127, Cagra.0578s0045, Cagra.0891s0012, Cagra.10000s0003, Cagra.10702s0008, Cagra.1268s0011, Cagra.1582s0025, Cagra.16209s0004, Cagra.2098s0044, Cagra.2527s0004, Cagra.3514s0011

Targets with a motif in a conserved element (44):
Cagra.0569s0017 Cagra.0909s0015 Cagra.1383s0008 Cagra.1632s0010 Cagra.4084s0002 Cagra.0629s0007 Cagra.6748s0006 Cagra.1670s0010 Cagra.6133s0028 Cagra.1317s0076 Cagra.0906s0009 Cagra.4396s0064 Cagra.0083s0006 Cagra.1841s0002 Cagra.1642s0047 Cagra.1372s0017 Cagra.0094s0036 Cagra.0434s0020 Cagra.2637s0023 Cagra.2236s0004 Cagra.4395s0163 Cagra.0154s0032 Cagra.2179s0014 Cagra.4396s0012 Cagra.1632s0005
Cagra.2306s0002 Cagra.1508s0037 Cagra.2694s0001 Cagra.6624s0008 Cagra.2175s0019 Cagra.0888s0006 Cagra.2175s0018 Cagra.2261s0012 Cagra.2248s0017 Cagra.1043s0029 Cagra.2179s0013 Cagra.1561s0002 Cagra.0342s0029 Cagra.2662s0002 Cagra.1043s0030 Cagra.1475s0003 Cagra.1884s0004 Cagra.0596s0002 Cagra.6160s0007

Regulon: Cagra.0447s0009 targets
